Organism: Taenia asiatica. Proteins placed by automatic annotation (unreviewed entries).

Sub-pathway: UDP-alpha-D-glucuronate from UDP-alpha-D-glucose
Step 1 of 1: UDP-glucose 6-dehydrogenase (EC 1.1.1.22). Genes: TASK_LOCUS6468 (A0A0R3W821), TASK_LOCUS6882 (A0A158R996)
  UDP-alpha-D-glucose + 2 NAD(+) + H2O = UDP-alpha-D-glucuronate + 2 NADH + 3 H(+) [RHEA:23596]

Pathway: UDP-alpha-D-glucuronate biosynthesis (nucleotide-sugar biosynthesis) in Taenia asiatica.
